Organism: Aegilops tauschii
Source: MapMan bin assignment (PLAZA 5.0)

Genes assigned to this bin (1):
- AET5Gv20471100

MapMan bin: Lipid metabolism > glycerolipid biosynthesis > phosphatidylethanolamine > mitochondrial phosphatidylserine decarboxylation pathway > phosphatidylserine-transfer-dependent route > UPS2-Mdm35 phospholipid transfer complex > component Mdm35
Identifier: 5.2.4.3.1.1.2
Parent bin: Lipid metabolism > glycerolipid biosynthesis > phosphatidylethanolamine > mitochondrial phosphatidylserine decarboxylation pathway > phosphatidylserine-transfer-dependent route > UPS2-Mdm35 phospholipid transfer complex
